Ribosome - Thalassomonas haliotis
KEGG pathway that03010
Organism: Thalassomonas haliotis (Prokaryotes > Bacteria > other Gammaproteobacteria > Thalassomonas)
Projected from a reference pathway through KEGG orthologs, so not all of it need apply to this organism.
Class: Genetic Information Processing > Translation

Genes
- H3N35_00140: 23S ribosomal RNA [K01980]
- H3N35_00195: 23S ribosomal RNA [K01980]
- H3N35_16580: 23S ribosomal RNA [K01980]
- H3N35_21000: 23S ribosomal RNA [K01980]
- H3N35_24685: 23S ribosomal RNA [K01980]
- H3N35_25615: 23S ribosomal RNA [K01980]
- rrf (H3N35_00145): 5S ribosomal RNA [K01985]
- rrf (H3N35_00200): 5S ribosomal RNA [K01985]
- rrf (H3N35_03410): 5S ribosomal RNA [K01985]
- rrf (H3N35_16575): 5S ribosomal RNA [K01985]
- rrf (H3N35_20995): 5S ribosomal RNA [K01985]
- rrf (H3N35_23745): 5S ribosomal RNA [K01985]
- rrf (H3N35_23750): 5S ribosomal RNA [K01985]
- rrf (H3N35_24680): 5S ribosomal RNA [K01985]
- rrf (H3N35_25610): 5S ribosomal RNA [K01985]
- rpsA (H3N35_14920): 30S ribosomal protein S1 [K02945]
- rpsB (H3N35_19490): 30S ribosomal protein S2 [K02967]
- rpsC (H3N35_25440): 30S ribosomal protein S3 [K02982]
- rpsD (H3N35_25345): 30S ribosomal protein S4 [K02986]
- rpsE (H3N35_25380): 30S ribosomal protein S5 [K02988]
- rpsF (H3N35_22410): 30S ribosomal protein S6 [K02990]
- rpsG (H3N35_25510): 30S ribosomal protein S7 [K02992]
- rpsH (H3N35_25395): 30S ribosomal protein S8 [K02994]
- rpsI (H3N35_03690): 30S ribosomal protein S9 [K02996]
- rpsJ (H3N35_25475): 30S ribosomal protein S10 [K02946]
- rpsK (H3N35_25350): 30S ribosomal protein S11 [K02948]
- rpsL (H3N35_25515): 30S ribosomal protein S12 [K02950]
- rpsM (H3N35_25355): 30S ribosomal protein S13 [K02952]
- rpsN (H3N35_25400): 30S ribosomal protein S14 [K02954]
- rpsO (H3N35_19055): 30S ribosomal protein S15 [K02956]
- rpsP (H3N35_05585): 30S ribosomal protein S16 [K02959]
- rpsQ (H3N35_25425): 30S ribosomal protein S17 [K02961]
- rpsR (H3N35_22400): 30S ribosomal protein S18 [K02963]
- rpsS (H3N35_25450): 30S ribosomal protein S19 [K02965]
- rpsT (H3N35_21135): 30S ribosomal protein S20 [K02968]
- rpsU (H3N35_03955): 30S ribosomal protein S21 [K02970]
- rplA (H3N35_25540): 50S ribosomal protein L1 [K02863]
- rplB (H3N35_25455): 50S ribosomal protein L2 [K02886]
- rplC (H3N35_25470): 50S ribosomal protein L3 [K02906]
- rplD (H3N35_25465): 50S ribosomal protein L4 [K02926]
- rplE (H3N35_25405): 50S ribosomal protein L5 [K02931]
- rplF (H3N35_25390): 50S ribosomal protein L6 [K02933]
- rplI (H3N35_22395): 50S ribosomal protein L9 [K02939]
- rplJ (H3N35_25535): 50S ribosomal protein L10 [K02864]
- rplK (H3N35_25545): 50S ribosomal protein L11 [K02867]
- rplL (H3N35_25530): 50S ribosomal protein L7/L12 [K02935]
- rplM (H3N35_03685): 50S ribosomal protein L13 [K02871]
- rplN (H3N35_25415): 50S ribosomal protein L14 [K02874]
- rplO (H3N35_25370): 50S ribosomal protein L15 [K02876]
- rplP (H3N35_25435): 50S ribosomal protein L16 [K02878]
- rplQ (H3N35_25335): 50S ribosomal protein L17 [K02879]
- rplR (H3N35_25385): 50S ribosomal protein L18 [K02881]
- rplS (H3N35_05600): 50S ribosomal protein L19 [K02884]
- rplT (H3N35_14770): 50S ribosomal protein L20 [K02887]
- rplU (H3N35_02435): 50S ribosomal protein L21 [K02888]
- rplV (H3N35_25445): 50S ribosomal protein L22 [K02890]
- rplW (H3N35_25460): 50S ribosomal protein L23 [K02892]
- rplX (H3N35_25410): 50S ribosomal protein L24 [K02895]
- H3N35_19675: 50S ribosomal protein L25/general stress protein Ctc [K02897]
- rpmA (H3N35_02440): 50S ribosomal protein L27 [K02899]
- rpmB (H3N35_26410): 50S ribosomal protein L28 [K02902]
- rpmC (H3N35_25430): 50S ribosomal protein L29 [K02904]
- rpmD (H3N35_25375): 50S ribosomal protein L30 [K02907]
- rpmE (H3N35_23565): 50S ribosomal protein L31 [K02909]
- rpmF (H3N35_15915): 50S ribosomal protein L32 [K02911]
- rpmG (H3N35_26405): 50S ribosomal protein L33 [K02913]
- rpmH (H3N35_27660): 50S ribosomal protein L34 [K02914]
- rpmI (H3N35_14775): 50S ribosomal protein L35 [K02916]
- rpmJ (H3N35_25360): 50S ribosomal protein L36 [K02919]
